# Nicotinate and nicotinamide metabolism - Desulfolithobacter dissulfuricans
KEGG pathway ddu00760
Organism: Desulfolithobacter dissulfuricans (Prokaryotes > Bacteria > Thermodesulfobacteriota > Desulfolithobacter)
Projected from a reference pathway through KEGG orthologs, so not all of it need apply to this organism.
Class: Metabolism > Metabolism of cofactors and vitamins

NAD biosynthesis, aspartate => quinolinate => NAD (module M00115, partly present):
1) L-Aspartate => Iminoaspartate. L-Aspartate + Oxygen <=> Iminoaspartate + Hydrogen peroxide (R00481, EC 1.4.3.16). Catalysed by L-aspartate oxidase: nadB (GF1_30910).
2) Iminoaspartate => Quinolinate. Quinolinate + 2 H2O + Orthophosphate <=> Iminoaspartate + Glycerone phosphate (R04292, EC 2.5.1.72). Catalysed by quinolinate synthase: nadA (GF1_03770).
3) Quinolinate => Nicotinate D-ribonucleotide. Nicotinate D-ribonucleotide + Diphosphate + CO2 <=> Quinolinate + 5-Phospho-alpha-D-ribose 1-diphosphate (R03348, EC 2.4.2.19). Catalysed by nicotinate-nucleotide pyrophosphorylase (carboxylating): nadC (GF1_02880).
4) Nicotinate D-ribonucleotide <=> Deamino-NAD+. Reaction R03005. No gene is listed for this step.
5) Deamino-NAD+ => NAD+. ATP + Deamino-NAD+ + L-Glutamine + H2O <=> AMP + Diphosphate + NAD+ + L-Glutamate (R00257, EC 6.3.5.1). Catalysed by NAD+ synthase (glutamine-hydrolysing): nadE (GF1_03840).

Further reactions:
* Succinate semialdehyde => Succinate. Succinate semialdehyde + NAD+ + H2O <=> Succinate + NADH + H+ (R00713, EC 1.2.1.16). Catalysed by succinate-semialdehyde dehydrogenase / glutarate-semialdehyde dehydrogenase: davD (GF1_22000).
* Succinate semialdehyde => Succinate. Succinate semialdehyde + NADP+ + H2O <=> Succinate + NADPH + H+ (R00714, EC 1.2.1.16, 1.2.1.79). Catalysed by succinate-semialdehyde dehydrogenase / glutarate-semialdehyde dehydrogenase: davD.
* Nicotinate D-ribonucleotide => Nicotinate D-ribonucleoside. Nicotinate D-ribonucleotide + H2O <=> Nicotinate D-ribonucleoside + Orthophosphate (R03346, EC 3.1.3.5). Catalysed by 5'/3'-nucleotidase: surE (GF1_00200).
* Nicotinate D-ribonucleoside <=> Nicotinate. Nicotinate D-ribonucleoside + Orthophosphate <=> Nicotinate + alpha-D-Ribose 1-phosphate + H+ (R02295, EC 2.4.2.1). Catalysed by purine-nucleoside phosphorylase: GF1_04710.
* NAD+ => NADP+. ATP + NAD+ <=> ADP + NADP+ (R00104, EC 2.7.1.23). Catalysed by NAD+ kinase: nadK (GF1_07460).
* NAD+ <=> NADP+. NADPH + NAD+ + H+ <=> NADP+ + NADH + H+ (R13176, EC 7.1.1.1). Catalysed by proton-translocating NAD(P)+ transhydrogenase subunit alpha: pntA (GF1_01760), GF1_01770; proton-translocating NAD(P)+ transhydrogenase subunit beta: pntB (GF1_01780).
* Nicotinamide D-ribonucleotide => Nicotinamide-beta-riboside. Nicotinamide D-ribonucleotide + H2O <=> Nicotinamide-beta-riboside + Orthophosphate (R02323, EC 3.1.3.5). Catalysed by 5'/3'-nucleotidase: surE.
* Nicotinamide-beta-riboside <=> Nicotinamide. Nicotinamide-beta-riboside + Orthophosphate <=> Nicotinamide + alpha-D-Ribose 1-phosphate (R02294, EC 2.4.2.1). Catalysed by purine-nucleoside phosphorylase: GF1_04710.
